# Folate biosynthesis - Cryptosporidium parvum
KEGG pathway cpv00790
Organism: Cryptosporidium parvum (Eukaryotes > Protists > Alveolates > Apicomplexans)
Genes are placed on KEGG's reference pathway by orthology. The organism may not use every step.
Class: Metabolism > Metabolism of cofactors and vitamins

Reactions:
- 7,8-Dihydroneopterin 3'-triphosphate => 7,8-Dihydroneopterin. 7,8-Dihydroneopterin 3'-triphosphate + 3 H2O <=> 7,8-Dihydroneopterin + 3 Orthophosphate (R04620, EC 3.1.3.1). Catalysed by alkaline phosphatase D: cgd7_1430.
- Dihydrofolate <=> Tetrahydrofolate. Tetrahydrofolate + NAD+ <=> Dihydrofolate + NADH + H+ (R00936, EC 1.5.1.3). Catalysed by dihydrofolate reductase / thymidylate synthase: cgd4_4460.
- Dihydrofolate <=> Tetrahydrofolate. Tetrahydrofolate + NADP+ <=> Dihydrofolate + NADPH + H+ (R00939, EC 1.5.1.3). Catalysed by dihydrofolate reductase / thymidylate synthase: cgd4_4460.
- Dihydrofolate <=> Folate. Dihydrofolate + NAD+ <=> Folate + NADH + H+ (R02235, EC 1.5.1.3). Catalysed by dihydrofolate reductase / thymidylate synthase: cgd4_4460.
- Folate => Tetrahydrofolate. Tetrahydrofolate + 2 NAD+ <=> Folate + 2 NADH + 2 H+ (R00937, EC 1.5.1.3). Catalysed by dihydrofolate reductase / thymidylate synthase: cgd4_4460.
- Folate => Tetrahydrofolate. Tetrahydrofolate + 2 NADP+ <=> Folate + 2 NADPH + 2 H+ (R00940, EC 1.5.1.3). Catalysed by dihydrofolate reductase / thymidylate synthase: cgd4_4460.
- Dihydrofolate <=> Folate. Dihydrofolate + NADP+ <=> Folate + NADPH + H+ (R02236, EC 1.5.1.3). Catalysed by dihydrofolate reductase / thymidylate synthase: cgd4_4460.
- Molybdoenzyme molybdenum cofactor => Thio-molybdenum cofactor. Molybdoenzyme molybdenum cofactor + L-Cysteine + Reduced acceptor + H+ <=> Thio-molybdenum cofactor + L-Alanine + H2O + Acceptor (R11583, EC 2.8.1.9). Catalysed by molybdenum cofactor sulfurtransferase: cgd2_30.
